Heme O biosynthesis in Nocardioides ginsengisegetis

Class: Porphyrin-containing compound metabolism. Proteins placed by automatic annotation (unreviewed entries).

Sub-pathway: heme O from protoheme
Step 1 of 1: heme o synthase (EC 2.5.1.141). Genes: ctaB (FB382_001838, A0A7W3P9L3)
  heme b + (2E,6E)-farnesyl diphosphate + H2O = Fe(II)-heme o + diphosphate [RHEA:28070]
